# Histidine metabolism - Ephemeroptericola cinctiostellae
KEGG pathway hyf00340
Organism: Ephemeroptericola cinctiostellae (Prokaryotes > Bacteria > Betaproteobacteria > Ephemeroptericola)
Derived from the reference map by orthology, which does not show that the pathway is active here.
Class: Metabolism > Amino acid metabolism

Histidine biosynthesis, PRPP => histidine (module M00026, complete in this genome)
1. 5-Phospho-alpha-D-ribose 1-diphosphate <=> 1-(5-Phospho-D-ribosyl)-ATP. 1-(5-Phospho-D-ribosyl)-ATP + Diphosphate <=> ATP + 5-Phospho-alpha-D-ribose 1-diphosphate (R01071, EC 2.4.2.17). Catalysed by ATP phosphoribosyltransferase: hisG (DTO96_100634); ATP phosphoribosyltransferase regulatory subunit: hisZ (DTO96_101081).
2. 1-(5-Phospho-D-ribosyl)-ATP => Phosphoribosyl-AMP. 1-(5-Phospho-D-ribosyl)-ATP + H2O <=> Phosphoribosyl-AMP + Diphosphate (R04035, EC 3.6.1.31). Catalysed by phosphoribosyl-ATP pyrophosphohydrolase: hisE (DTO96_100647).
3. Phosphoribosyl-AMP => 5-(5-Phospho-D-ribosylaminoformimino)-1-(5-phosphoribosyl)-imidazole-4-carboxamide. Phosphoribosyl-AMP + H2O <=> 5-(5-Phospho-D-ribosylaminoformimino)-1-(5-phosphoribosyl)-imidazole-4-carboxamide (R04037, EC 3.5.4.19). Catalysed by phosphoribosyl-AMP cyclohydrolase: hisI (DTO96_100646).
4. 5-(5-Phospho-D-ribosylaminoformimino)-1-(5-phosphoribosyl)-imidazole-4-carboxamide <=> N-(5'-Phospho-D-1'-ribulosylformimino)-5-amino-1-(5''-phospho-D-ribosyl)-4-imidazolecarboxamide (R04640, EC 5.3.1.16). Catalysed by phosphoribosylformimino-5-aminoimidazole carboxamide ribotide isomerase: hisA (DTO96_100644).
5. N-(5'-Phospho-D-1'-ribulosylformimino)-5-amino-1-(5''-phospho-D-ribosyl)-4-imidazolecarboxamide => D-erythro-1-(Imidazol-4-yl)glycerol 3-phosphate. N-(5'-Phospho-D-1'-ribulosylformimino)-5-amino-1-(5''-phospho-D-ribosyl)-4-imidazolecarboxamide + L-Glutamine <=> D-erythro-1-(Imidazol-4-yl)glycerol 3-phosphate + 1-(5'-Phosphoribosyl)-5-amino-4-imidazolecarboxamide + L-Glutamate (R04558, EC 4.3.2.10). Catalysed by imidazole glycerol-phosphate synthase subunit HisF: hisF (DTO96_100645); imidazole glycerol-phosphate synthase subunit HisH: hisH (DTO96_100643).
6. D-erythro-1-(Imidazol-4-yl)glycerol 3-phosphate => 3-(Imidazol-4-yl)-2-oxopropyl phosphate. D-erythro-1-(Imidazol-4-yl)glycerol 3-phosphate <=> 3-(Imidazol-4-yl)-2-oxopropyl phosphate + H2O (R03457, EC 4.2.1.19). Catalysed by imidazoleglycerol-phosphate dehydratase: hisB (DTO96_100641).
7. 3-(Imidazol-4-yl)-2-oxopropyl phosphate <=> L-Histidinol phosphate. L-Histidinol phosphate + 2-Oxoglutarate <=> 3-(Imidazol-4-yl)-2-oxopropyl phosphate + L-Glutamate (R03243, EC 2.6.1.9). Catalysed by histidinol-phosphate aminotransferase: hisC2 (DTO96_100640).
8. L-Histidinol phosphate => L-Histidinol. L-Histidinol phosphate + H2O <=> L-Histidinol + Orthophosphate (R03013, EC 3.1.3.15). Catalysed by histidinol-phosphatase: serB1 (DTO96_101567).
9. L-Histidinol => L-Histidinal. L-Histidinol + NAD+ <=> L-Histidinal + NADH + H+ (R03012, EC 1.1.1.23). Catalysed by histidinol dehydrogenase: hisD (DTO96_100636).
10. L-Histidinal => L-Histidine. L-Histidinal + H2O + NAD+ <=> L-Histidine + NADH + H+ (R01163, EC 1.1.1.23). Catalysed by histidinol dehydrogenase: hisD.

Histidine degradation, histidine => N-formiminoglutamate => glutamate (module M00045, complete in this genome)
1. L-Histidine => Urocanate. L-Histidine <=> Urocanate + Ammonia (R01168, EC 4.3.1.3). Catalysed by histidine ammonia-lyase: hutH (DTO96_101880).
2. Urocanate => 4-Imidazolone-5-propanoate. 4-Imidazolone-5-propanoate <=> Urocanate + H2O (R02914, EC 4.2.1.49). Catalysed by urocanate hydratase: hutU (DTO96_101881).
3. 4-Imidazolone-5-propanoate => N-Formimino-L-glutamate. 4-Imidazolone-5-propanoate + H2O <=> N-Formimino-L-glutamate (R02288, EC 3.5.2.7). Catalysed by imidazolonepropionase: hutI (DTO96_101877).
4. N-Formimino-L-glutamate => N-Formyl-L-glutamate. Reaction R02286. No gene is listed for this step.
5. N-Formyl-L-glutamate => L-Glutamate. Reaction R00525. No gene is listed for this step.
Alternative to steps 4-5: N-Formimino-L-glutamate => L-Glutamate. N-Formimino-L-glutamate + H2O <=> L-Glutamate + Formamide (R02285, EC 3.5.3.8). Catalysed by formiminoglutamase: hutG (DTO96_101879).

Further reactions
L-Glutamate + L-Cysteine => gamma-L-Glutamyl-L-cysteine. ATP + L-Glutamate + L-Cysteine <=> ADP + Orthophosphate + gamma-L-Glutamyl-L-cysteine (R00894, EC 6.3.2.2). Catalysed by glutamate---cysteine ligase: gshA (DTO96_100500), DTO96_102113.

Modules complete in this genome
Histidine biosynthesis, PRPP => histidine (M00026)
Histidine degradation, histidine => N-formiminoglutamate => glutamate (M00045)
